Organism: Aspergillus niger CBS 513.88. Proteins placed by automatic annotation (unreviewed entries).

Sub-pathway: L-threonine from L-aspartate
Step 3 of 5: homoserine dehydrogenase (EC 1.1.1.3). Genes: An02g07430 (A2QDK6)
  L-homoserine + NADP(+) = L-aspartate 4-semialdehyde + NADPH + H(+) [RHEA:15761]
Step 4 of 5: homoserine kinase (EC 2.7.1.39). Genes: An17g02090 (A2R9N8)
  L-homoserine + ATP = O-phospho-L-homoserine + ADP + H(+) [RHEA:13985]
Step 5 of 5: threonine synthase (EC 4.2.3.1). Genes: An16g02520 (A2R773)
  O-phospho-L-homoserine + H2O = L-threonine + phosphate [RHEA:10840]

Pathway: L-threonine biosynthesis (amino-acid biosynthesis) in Aspergillus niger CBS 513.88.
